Organism: Pseudooceanicola batsensis HTCC2597. Proteins placed by automatic annotation (unreviewed entries).

Other members. Genes: OB2597_14159 (A3U3X2)

Pathway: urate degradation (purine metabolism) in Pseudooceanicola batsensis HTCC2597.
